A KEGG organism pathway
Organism: Burkholderia pseudomultivorans (Prokaryotes > Bacteria > Betaproteobacteria > Burkholderia)
Genes are placed on KEGG's reference pathway by orthology. The organism may not use every step.

Reactions
- 2-Bromomaleylacetate => 2-Maleylacetate. 2-Bromomaleylacetate + NADH + H+ <=> 2-Maleylacetate + NAD+ + Bromide (R07781, EC 1.3.1.32). Catalysed by maleylacetate reductase: WS57_19040.
- 2-Fluorobenzoate => 2-Fluorocyclohexadiene-cis,cis-1,2-diol-1-carboxylate. 2-Fluorobenzoate + NADH + H+ + Oxygen <=> 2-Fluorocyclohexadiene-cis,cis-1,2-diol-1-carboxylate + NAD+ (R08100, EC 1.14.12.10). Catalysed by benzoate/toluate 1,2-dioxygenase subunit alpha: WS57_00495; benzoate/toluate 1,2-dioxygenase subunit beta: WS57_00500; benzoate/toluate 1,2-dioxygenase reductase component: WS57_00505.
- 2-Fluorobenzoate => 6-Fluorocyclohexadiene-cis,cis-1,2-diol-1-carboxylate. 2-Fluorobenzoate + NADH + H+ + Oxygen <=> 6-Fluorocyclohexadiene-cis,cis-1,2-diol-1-carboxylate + NAD+ (R08101, EC 1.14.12.10). Catalysed by benzoate/toluate 1,2-dioxygenase subunit alpha: WS57_00495; benzoate/toluate 1,2-dioxygenase subunit beta: WS57_00500; benzoate/toluate 1,2-dioxygenase reductase component: WS57_00505.
- 3-Fluorocatechol => 2-Fluoro-cis,cis-muconate. 3-Fluorocatechol + Oxygen <=> 2-Fluoro-cis,cis-muconate (R08114, EC 1.13.11.1). Catalysed by catechol 1,2-dioxygenase: WS57_00490, WS57_10030.
- 5-Fluoromuconolactone => 2-Maleylacetate. 5-Fluoromuconolactone + H2O <=> 2-Maleylacetate + Hydrofluoric acid (R08120, EC 3.1.1.45). Catalysed by carboxymethylenebutenolidase: WS57_09530.
- 4-Fluorocatechol => 3-Fluoro-cis,cis-muconate. 4-Fluorocatechol + Oxygen <=> 3-Fluoro-cis,cis-muconate (R08115, EC 1.13.11.1). Catalysed by catechol 1,2-dioxygenase: WS57_00490, WS57_10030.
- 3-Fluoro-cis,cis-muconate <=> 4-Fluoromuconolactone (R08116, EC 5.5.1.1). Catalysed by muconate cycloisomerase: WS57_00480, WS57_10025.
- 4-Fluoromuconolactone => 2-Maleylacetate. 4-Fluoromuconolactone + H2O <=> 2-Maleylacetate + Hydrofluoric acid (R08121, EC 3.1.1.45). Catalysed by carboxymethylenebutenolidase: WS57_09530.
- 3-Fluorobenzoate => 3-Fluorocyclohexadiene-cis,cis-1,2-diol-1-carboxylate. 3-Fluorobenzoate + NADH + Oxygen + H+ <=> 3-Fluorocyclohexadiene-cis,cis-1,2-diol-1-carboxylate + NAD+ (R08108, EC 1.14.12.10). Catalysed by benzoate/toluate 1,2-dioxygenase subunit alpha: WS57_00495; benzoate/toluate 1,2-dioxygenase subunit beta: WS57_00500; benzoate/toluate 1,2-dioxygenase reductase component: WS57_00505.
- 3-Fluorocyclohexadiene-cis,cis-1,2-diol-1-carboxylate => 3-Fluorocatechol. 3-Fluorocyclohexadiene-cis,cis-1,2-diol-1-carboxylate + NAD+ <=> 3-Fluorocatechol + NADH + CO2 + H+ (R08111, EC 1.3.1.25). Catalysed by dihydroxycyclohexadiene carboxylate dehydrogenase: benD (WS57_00510).
- 3-Fluorobenzoate => 5-Fluorocyclohexadiene-cis,cis-1,2-diol-1-carboxylate. 3-Fluorobenzoate + NADH + H+ + Oxygen <=> 5-Fluorocyclohexadiene-cis,cis-1,2-diol-1-carboxylate + NAD+ (R08109, EC 1.14.12.10). Catalysed by benzoate/toluate 1,2-dioxygenase subunit alpha: WS57_00495; benzoate/toluate 1,2-dioxygenase subunit beta: WS57_00500; benzoate/toluate 1,2-dioxygenase reductase component: WS57_00505.
- 5-Fluorocyclohexadiene-cis,cis-1,2-diol-1-carboxylate => 4-Fluorocatechol. 5-Fluorocyclohexadiene-cis,cis-1,2-diol-1-carboxylate + NAD+ <=> 4-Fluorocatechol + NADH + CO2 + H+ (R08112, EC 1.3.1.25). Catalysed by dihydroxycyclohexadiene carboxylate dehydrogenase: benD.
- 4-Fluorobenzoate => 4-Fluorocyclohexadiene-cis,cis-1,2-diol-1-carboxylate. 4-Fluorobenzoate + NADH + H+ + Oxygen <=> 4-Fluorocyclohexadiene-cis,cis-1,2-diol-1-carboxylate + NAD+ (R08110, EC 1.14.12.10). Catalysed by benzoate/toluate 1,2-dioxygenase subunit alpha: WS57_00495; benzoate/toluate 1,2-dioxygenase subunit beta: WS57_00500; benzoate/toluate 1,2-dioxygenase reductase component: WS57_00505.
- 4-Fluorocyclohexadiene-cis,cis-1,2-diol-1-carboxylate => 4-Fluorocatechol. 4-Fluorocyclohexadiene-cis,cis-1,2-diol-1-carboxylate + NAD+ <=> 4-Fluorocatechol + NADH + CO2 + H+ (R08113, EC 1.3.1.25). Catalysed by dihydroxycyclohexadiene carboxylate dehydrogenase: benD.

This pathway is Fluorobenzoate degradation - Burkholderia pseudomultivorans.
KEGG pathway bpsl00364
Class: Metabolism > Xenobiotics biodegradation and metabolism
